Organism: Capsicum annuum
Source: MapMan bin assignment (PLAZA 5.0)

Genes assigned to this bin (4):
CAN.G208.25, CAN.G1238.1, CAN.G208.23, CAN.G311.123

MapMan bin: Redox homeostasis > enzymatic reactive oxygen scavenging > catalase
Identifier: 10.2.2
Parent bin: Redox homeostasis > enzymatic reactive oxygen scavenging
